# Lysine degradation - Sporosarcina oncorhynchi
KEGG pathway sow00310
Organism: Sporosarcina oncorhynchi (Prokaryotes > Bacteria > Bacilli > Sporosarcina)
Projected from a reference pathway through KEGG orthologs, so not all of it need apply to this organism.
Class: Metabolism > Amino acid metabolism

Reactions:
  Crotonoyl-CoA => (S)-3-Hydroxybutanoyl-CoA. (S)-3-Hydroxybutanoyl-CoA <=> Crotonoyl-CoA + H2O (R03026, EC 4.2.1.17). Catalysed by enoyl-CoA hydratase: QWT69_13690.
  Acetoacetyl-CoA => Acetyl-CoA. 2 Acetyl-CoA <=> CoA + Acetoacetyl-CoA (R00238, EC 2.3.1.9). Catalysed by acetyl-CoA C-acetyltransferase: QWT69_02270, QWT69_08675.
  [Dihydrolipoyllysine-residue succinyltransferase] S-glutaryldihydrolipoyllysine => Glutaryl-CoA. Glutaryl-CoA + Enzyme N6-(dihydrolipoyl)lysine <=> CoA + [Dihydrolipoyllysine-residue succinyltransferase] S-glutaryldihydrolipoyllysine (R02571, EC 2.3.1.61). Catalysed by 2-oxoglutarate dehydrogenase E2 component (dihydrolipoamide succinyltransferase): odhB (QWT69_07780).
  Enzyme N6-(dihydrolipoyl)lysine => Enzyme N6-(lipoyl)lysine. Enzyme N6-(dihydrolipoyl)lysine + NAD+ <=> Enzyme N6-(lipoyl)lysine + NADH + H+ (R07618, EC 1.8.1.4). Catalysed by dihydrolipoyl dehydrogenase: lpdA (QWT69_07305), lpdA (QWT69_09825), QWT69_13610.
  D-Lysine <=> 6-Amino-2-oxohexanoate. D-Lysine + 2-Oxo acid <=> 6-Amino-2-oxohexanoate + D-Amino acid (R02851, EC 2.6.1.21). Catalysed by D-alanine transaminase: dat (QWT69_05395).
  4-Trimethylammoniobutanal => 4-Trimethylammoniobutanoate. 4-Trimethylammoniobutanal + NAD+ + H2O <=> 4-Trimethylammoniobutanoate + NADH + H+ (R03283, EC 1.2.1.3). Catalysed by aldehyde dehydrogenase (NAD+): QWT69_03125, QWT69_13680.

Compounds on the reference map, across all species:
Acetyl-CoA; 2-Oxoglutarate; Glycine; Succinate; L-Lysine; Thiamin diphosphate; Butanoyl-CoA; Acetoacetate; 2-Oxoadipate; Acetoacetyl-CoA; L-Pipecolate; 5-Aminopentanoate; N6-(L-1,3-Dicarboxypropyl)-L-lysine; (S)-2,3,4,5-Tetrahydropyridine-2-carboxylate; Carnitine; Glutarate; Glutaryl-CoA; D-Lysine; Crotonoyl-CoA; L-2-Aminoadipate; 5-Aminopentanamide; (R)-2-Hydroxyglutarate; (3S)-3,6-Diaminohexanoate; (S)-3-Hydroxybutanoyl-CoA; 4-Trimethylammoniobutanal; 4-Trimethylammoniobutanoate; (3S,5S)-3,5-Diaminohexanoate; Procollagen 5-hydroxy-L-lysine; (3S)-3-Hydroxy-N6,N6,N6-trimethyl-L-lysine; Cadaverine; Protein lysine; N6-Acetyl-L-lysine; 5-Acetamidopentanoate; (S)-2-Hydroxyglutarate; 6-Amino-2-oxohexanoate; 5-Oxopentanoate; 5-Phosphooxy-L-lysine; (S)-5-Amino-3-oxohexanoic acid; N6,N6,N6-Trimethyl-L-lysine; D-Lysopine; L-2-Aminoadipate 6-semialdehyde; Delta1-Piperideine-2-carboxylate; 5-(D-Galactosyloxy)-L-lysine-procollagen; (2R,5S)-2,5-Diaminohexanoate; L-3-Aminobutyryl-CoA; Protein N6-methyl-L-lysine; Protein N6,N6-dimethyl-L-lysine; Protein N6,N6,N6-trimethyl-L-lysine; 6-Acetamido-2-oxohexanoate; 2-Amino-5-oxohexanoate; [Dihydrolipoyllysine-residue succinyltransferase] S-glutaryldihydrolipoyllysine; 5-Aminopentanal; Enzyme N6-(lipoyl)lysine; Enzyme N6-(dihydrolipoyl)lysine; L-Hydroxylysine; 4-Carboxy-1-hydroxybutyryl-ThPP

Related pathways:
  Citrate cycle (TCA cycle); Lysine biosynthesis; Biotin metabolism
